# Amidophosphoribosyltransferase (Prat, UniProt Q9VHY4)

Organism: Drosophila melanogaster
EC: 2.4.2.14
Copies in the complex: 4

## Reactions catalysed
5-Phosphoribosylamine + Pyrophosphate + L-Glutamic acid <=> L-Glutamine + Phosphoribosyl pyrophosphate + Water